Tricarboxylic acid cycle in Algoriella xinjiangensis

Class: Carbohydrate metabolism. Proteins placed by automatic annotation (unreviewed entries).

Sub-pathway: (S)-malate from fumarate
Step 1 of 1: fumarate hydratase (EC 4.2.1.2). Genes: fumC (SAMN05421738_10615, A0A1I4VWV9)
  (S)-malate = fumarate + H2O [RHEA:12460]

Sub-pathway: oxaloacetate from (S)-malate (quinone route)
Step 1 of 1: malate dehydrogenase (quinone) (EC 1.1.5.4). Genes: mqo (SAMN05421738_10475, A0A1I4URB5)
  (S)-malate + a quinone = a quinol + oxaloacetate [RHEA:46012]

Sub-pathway: isocitrate from oxaloacetate
Step 1 of 2: citrate synthase (unknown stereospecificity) (EC 2.3.3.16); citrate (Si)-synthase (EC 2.3.3.1). Genes: SAMN05421738_112136 (A0A1I4Z6Q8)
  oxaloacetate + acetyl-CoA + H2O = citrate + CoA + H(+) [RHEA:16845]
Step 2 of 2: aconitate hydratase (EC 4.2.1.3). Genes: SAMN05421738_11384 (A0A1I4ZI13)
  citrate = D-threo-isocitrate [RHEA:10336]

Sub-pathway: succinate from succinyl-CoA (ligase route)
Step 1 of 1: succinate--CoA ligase (ADP-forming) (EC 6.2.1.5); succinate--CoA ligase (GDP-forming) (EC 6.2.1.4). Genes: sucC (SAMN05421738_105126, A0A1I4VGC2), sucD (SAMN05421738_10779, A0A1I4WL67)
  succinate + ATP + CoA = succinyl-CoA + ADP + phosphate [RHEA:17661]
  GTP + succinate + CoA = succinyl-CoA + GDP + phosphate [RHEA:22120]
